One subsystem of AGORA2 Desulfovibrio sp 3 1 syn3, a genome-scale metabolic model of Desulfovibrio sp 3 1 syn3, version 2.01: 11 reactions and 11 genes.

1. adenylsuccinate lyase, EC 4.3.2.2
   N6-(1,2-Dicarboxyethyl)-AMP ⇌ AMP + Fumarate  (cytosol)
   Genes: 457398.5.peg.548
   Rhea 16856; KEGG R01083; MetaNetX MNXR95493

2. adenylosuccinate lyase, EC 4.3.2.2
   (S)-2-[5-Amino-1-(5-phospho-D-ribosyl)imidazole-4-carboxamido]succinate ⇌ 5-Amino-1-(5-Phospho-D-ribosyl)imidazole-4-carboxamide + Fumarate  (cytosol)
   Genes: 457398.5.peg.548
   MetaNetX MNXR95494

3. Phosphoribosylaminoimidazolecarboxamide Formyltransferase, EC 2.1.2.3
   10-Formyltetrahydrofolate + 5-Amino-1-(5-Phospho-D-ribosyl)imidazole-4-carboxamide ⇌ 5-Formamido-1-(5-phospho-D-ribosyl)imidazole-4-carboxamide + 5,6,7,8-Tetrahydrofolate  (cytosol)
   Genes: 457398.5.2826_12.peg or 457398.5.395_12.peg
   Rhea 22195; KEGG R04560; MetaNetX MNXR95639

4. IMP Cyclohydrolase, EC 2.1.2.3, 3.5.4.10
   H2O + IMP ⇌ 5-Formamido-1-(5-phospho-D-ribosyl)imidazole-4-carboxamide  (cytosol)
   Genes: 457398.5.2826_12.peg
   Rhea 18448; KEGG R01127; MetaNetX MNXR100783

5. Glutamine Phosphoribosyldiphosphate Amidotransferase, EC 2.4.2.14
   L-glutamine + H2O + 5-Phospho-alpha-D-ribose 1-diphosphate → L-glutamate + Diphosphate + 5-Phospho-beta-D-ribosylamine  (cytosol)
   Genes: 457398.5.649.peg
   Rhea 14908; KEGG R01072; MetaNetX MNXR100287

6. phosphoribosylglycinamide synthetase, EC 6.3.4.13
   ATP + Glycine + 5-Phospho-beta-D-ribosylamine → ADP + N1-(5-Phospho-D-ribosyl)glycinamide + H+ + phosphate  (cytosol)
   Genes: 457398.5.763.peg
   MetaNetX MNXR69784

7. phosphoribosylglycinamide formyltransferase, irreversible, EC 2.1.2.2
   10-Formyltetrahydrofolate + N1-(5-Phospho-D-ribosyl)glycinamide → N2-Formyl-N1-(5-phospho-D-ribosyl)glycinamide + H+ + 5,6,7,8-Tetrahydrofolate  (cytosol)
   Genes: 457398.5.853_3.peg
   MetaNetX MNXR2551

8. Phosphoribosylformylglycinamidine Synthase, EC 6.3.5.3
   ATP + N2-Formyl-N1-(5-phospho-D-ribosyl)glycinamide + L-glutamine + H2O → ADP + 2-(Formamido)-N1-(5-phospho-D-ribosyl)acetamidine + L-glutamate + H+ + phosphate  (cytosol)
   Genes: 457398.5.1179_7_5.peg or 457398.5.1179_7_5.peg or 457398.5.1378_6.peg
   MetaNetX MNXR103165

9. phosphoribosylaminoimidazole synthase, EC 6.3.3.1
   ATP + 2-(Formamido)-N1-(5-phospho-D-ribosyl)acetamidine → ADP + 5-amino-1-(5-phospho-D-ribosyl)imidazole + 2 H+ + phosphate  (cytosol)
   Genes: 457398.5.3100_8.peg
   MetaNetX MNXR103157

10. Phosphoribosylaminoimidazole carboxylase, EC 4.1.1.21
   5-amino-1-(5-phospho-D-ribosyl)imidazole + ATP + Bicarbonate → 5-amino-1-(5-phospho-D-ribosyl)imidazole-4-carboxylate + ADP + H+ + phosphate  (cytosol)
   Genes: 457398.5.764_22.peg
   MetaNetX MNXR79878

11. phosphoribosylaminoimidazolesuccinocarboxamide synthase, EC 6.3.2.6
   5-amino-1-(5-phospho-D-ribosyl)imidazole-4-carboxylate + L-aspartate + ATP → (S)-2-[5-Amino-1-(5-phospho-D-ribosyl)imidazole-4-carboxamido]succinate + ADP + H+ + phosphate  (cytosol)
   Genes: 457398.5.2004_10.peg
   MetaNetX MNXR103158

Subsystem: Purine synthesis